Organism: Spirodela polyrhiza
Source: MapMan bin assignment (PLAZA 5.0)

Plastidial phosphoglucose isomerase (1):
Spipo4G0014300

ADP-glucose pyrophosphorylase (4):
Spipo18G0038500, Spipo28G0001400, Spipo3G0049000, Spipo6G0024200

Synthase activities (6):
Spipo0G0050800, Spipo14G0042000, Spipo14G0048800, Spipo14G0050200, Spipo1G0057900, Spipo26G0026900

Branching enzyme (3):
Spipo1G0057400, Spipo0G0008100, Spipo19G0037800

ISA1-ISA2 isoamylase-type debranching complex (1):
Spipo3G0051400

MapMan bin: Carbohydrate metabolism > starch metabolism > biosynthesis
Identifier: 3.2.2
Parent bin: Carbohydrate metabolism > starch metabolism
Child terms with annotated genes: Carbohydrate metabolism > starch metabolism > biosynthesis > plastidial phosphoglucose isomerase (1); Carbohydrate metabolism > starch metabolism > biosynthesis > ADP-glucose pyrophosphorylase (4); Carbohydrate metabolism > starch metabolism > biosynthesis > starch synthase activities (6); Carbohydrate metabolism > starch metabolism > biosynthesis > starch branching enzyme (3); Carbohydrate metabolism > starch metabolism > biosynthesis > ISA1-ISA2 isoamylase-type starch debranching complex (1)
